Protein biosynthesis > organelle machinery > mitochondrial ribosome
Beta vulgaris, MapMan bin assignment (PLAZA 5.0)

Identifier: 17.7.1
Parent bin: Protein biosynthesis > organelle machinery
Child terms with annotated genes: Protein biosynthesis > organelle machinery > mitochondrial ribosome > large ribosomal subunit proteome (37); Protein biosynthesis > organelle machinery > mitochondrial ribosome > small ribosomal subunit proteome (16); Protein biosynthesis > organelle machinery > mitochondrial ribosome > mitochondrial ribosome-associated proteins (3)

Protein biosynthesis > organelle machinery > mitochondrial ribosome > large ribosomal subunit proteome (37):
EL10Ac4g08846, EL10Ac6g15306, EL10Ac5g10741, EL10Ac5g10977, EL10Ac7g16923, EL10Ac7g17734, EL10Ac8g18671, EL10Ac6g15105, EL10Ac7g15805, EL10Ac3g06332, EL10Ac1g00191, EL10Ac4g08386, EL10Ac2g03130, EL10Ac1g00885, EL10Ac9g22855, EL10Ac2g04579, EL10Ac9g21444, EL10Ac8g19198, EL10Ac6g15561, EL10Ac5g11978, EL10Ac3g05244, EL10Ac9g22335, EL10Ac5g12553, EL10As1g23109, EL10Ac7g17869,
EL10Ac1g00574, EL10Ac1g01270, EL10Ac7g16269, EL10Ac4g08388, EL10Ac5g12451, EL10Ac6g13130, EL10Ac4g09902, EL10Ac2g04836, EL10Ac3g05547, EL10Ac6g15044, EL10Ac4g09241, EL10Ac8g19416

Protein biosynthesis > organelle machinery > mitochondrial ribosome > small ribosomal subunit proteome (16):
EL10Ac8g20156, EL10Ac5g10580, EL10Ac1g01458, EL10Ac7g18051, EL10Ac2g03646, EL10Ac3g05283, EL10Ac7g17956, EL10Ac3g06205, EL10Ac7g18075, EL10Ac1g00030, EL10Ac9g21843, EL10Ac7g16180, EL10Ac4g09637, EL10Ac6g15408, EL10Ac6g15370, EL10Ac9g20876

Protein biosynthesis > organelle machinery > mitochondrial ribosome > mitochondrial ribosome-associated proteins (3):
EL10Ac8g20024, EL10Ac3g07104, EL10Ac5g12946
